Organism: Allium sativum
Source: MapMan bin assignment (PLAZA 5.0)

Genes assigned to this bin (3):
- Asa2G01171
- Asa6G04054
- Asa7G03069

MapMan bin: Nucleotide metabolism > purines > GMP biosynthesis > AMP deaminase activities > membrane-associated AMP deaminase (FAC1)
Identifier: 6.1.2.1.1
Parent bin: Nucleotide metabolism > purines > GMP biosynthesis > AMP deaminase activities
